Organism: Anaerostipes caccae L1-92. Proteins placed by automatic annotation (unreviewed entries).

Sub-pathway: propanoate from L-threonine
Step 1 of 4: threonine ammonia-lyase (EC 4.3.1.19). Genes: ilvA (ANACAC_00336, B0M9W3)
  L-threonine = 2-oxobutanoate + NH4(+) [RHEA:22108]

Pathway: L-threonine degradation via propanoate pathway (amino-acid degradation) in Anaerostipes caccae L1-92.
